Organism: Rheinheimera nanhaiensis E407-8. Proteins placed by automatic annotation (unreviewed entries).

Other members. Genes: lspA (RNAN_0826, I1DUX8)

Pathway: lipoprotein biosynthesis (signal peptide cleavage) (protein modification) in Rheinheimera nanhaiensis E407-8.
